Organism: Mycobacterium longobardum. Proteins placed by automatic annotation (unreviewed entries).

Sub-pathway: N(2)-acetyl-L-ornithine from L-glutamate
Step 1 of 4: amino-acid N-acetyltransferase (EC 2.3.1.1); glutamate N-acetyltransferase (EC 2.3.1.35). Genes: argJ (AWC16_14485, A0A1X1YGS1)
  L-glutamate + acetyl-CoA = N-acetyl-L-glutamate + CoA + H(+) [RHEA:24292]
  N(2)-acetyl-L-ornithine + L-glutamate = N-acetyl-L-glutamate + L-ornithine [RHEA:15349]
Step 2 of 4: acetylglutamate kinase (EC 2.7.2.8). Genes: argB (AWC16_14490, A0A1X1YGJ5)
  N-acetyl-L-glutamate + ATP = N-acetyl-L-glutamyl 5-phosphate + ADP [RHEA:14629]
Step 3 of 4: N-acetyl-gamma-glutamyl-phosphate reductase (EC 1.2.1.38). Genes: argC (AWC16_14480, A0A1X1YGN9)
  N-acetyl-L-glutamate 5-semialdehyde + phosphate + NADP(+) = N-acetyl-L-glutamyl 5-phosphate + NADPH + H(+) [RHEA:21588]
Step 4 of 4: acetylornithine transaminase (EC 2.6.1.11). Genes: argD (AWC16_14495, A0A1X1YGI0)
  N(2)-acetyl-L-ornithine + 2-oxoglutarate = N-acetyl-L-glutamate 5-semialdehyde + L-glutamate [RHEA:18049]

Sub-pathway: carbamoyl phosphate from bicarbonate
Step 1 of 1: carbamoyl-phosphate synthase (glutamine-hydrolyzing) (EC 6.3.5.5). Genes: carA (AWC16_07050, A0A1X1YPD0)
  hydrogencarbonate + L-glutamine + 2 ATP + H2O = carbamoyl phosphate + L-glutamate + 2 ADP + phosphate + 2 H(+) [RHEA:18633]
  L-glutamine + H2O = L-glutamate + NH4(+) [RHEA:15889]
Step 1 of 1: carbamoyl-phosphate synthase (glutamine-hydrolyzing) (EC 6.3.5.5); carbamoyl-phosphate synthase (ammonia) (EC 6.3.4.16). Genes: carB (AWC16_07055, A0A1X1YP88)
  hydrogencarbonate + L-glutamine + 2 ATP + H2O = carbamoyl phosphate + L-glutamate + 2 ADP + phosphate + 2 H(+) [RHEA:18633]
  hydrogencarbonate + NH4(+) + 2 ATP = carbamoyl phosphate + 2 ADP + phosphate + 2 H(+) [RHEA:18029]

Sub-pathway: L-arginine from L-ornithine and carbamoyl phosphate
Step 2 of 3: argininosuccinate synthase (EC 6.3.4.5). Genes: argG (AWC16_14510, A0A1X1YGS0)
  L-citrulline + L-aspartate + ATP = 2-(N(omega)-L-arginino)succinate + AMP + diphosphate + H(+) [RHEA:10932]
Step 3 of 3: argininosuccinate lyase (EC 4.3.2.1). Genes: argH (AWC16_14515, A0A1X1YGR4)
  2-(N(omega)-L-arginino)succinate = fumarate + L-arginine [RHEA:24020]

Not placed at a step:
Other members. Genes: argR (AWC16_14505, A0A1X1YGK1)

Pathway: L-arginine biosynthesis (amino-acid biosynthesis) in Mycobacterium longobardum.
